A KEGG organism pathway
Organism: Formicincola oecophyllae (Prokaryotes > Bacteria > Alphaproteobacteria > Formicincola)
Genes are placed on KEGG's reference pathway by orthology. The organism may not use every step.

## Reactions
- L-Asparagine => L-Aspartate. L-Asparagine + H2O <=> L-Aspartate + Ammonia (R00485, EC 3.5.1.1). Catalysed by L-asparaginase: E3E12_06620.
- 3-Cyano-L-alanine => gamma-Glutamyl-beta-cyanoalanine. 3-Cyano-L-alanine + L-Glutamate <=> gamma-Glutamyl-beta-cyanoalanine + H2O (R03970, EC 2.3.2.2). Catalysed by gamma-glutamyltranspeptidase / glutathione hydrolase: E3E12_03380, ggt (E3E12_04885).
- 3-Aminopropiononitrile => gamma-Glutamyl-beta-aminopropiononitrile. 3-Aminopropiononitrile + L-Glutamate <=> gamma-Glutamyl-beta-aminopropiononitrile + H2O (R03971, EC 2.3.2.2). Catalysed by gamma-glutamyltranspeptidase / glutathione hydrolase: E3E12_03380, ggt.
- Glycine <=> L-Serine. 5,10-Methylenetetrahydrofolate + Glycine + H2O <=> Tetrahydrofolate + L-Serine (R00945, EC 2.1.2.1). Catalysed by glycine hydroxymethyltransferase: E3E12_07260.

## Compounds on the reference map, across all species
Ammonia; Glycine; L-Aspartate; L-Serine; L-Phenylalanine; L-Tyrosine; L-Cysteine; L-Asparagine; L-Valine; Glutamate; L-Isoleucine; Formamide; Mandelonitrile; Prunasin; Hydrogen cyanide; Alanine; Linamarin; 3-Cyano-L-alanine; Acetone cyanohydrin; N-Hydroxy-L-tyrosine; (E)-2-Methylpropanal oxime; (S)-4-Hydroxymandelonitrile; (E)-4-Hydroxyphenylacetaldoxime; Dhurrin; 3-Aminopropiononitrile; gamma-Glutamyl-beta-cyanoalanine; alpha-Aminopropiononitrile; gamma-Amino-gamma-cyanobutanoate; gamma-Glutamyl-beta-aminopropiononitrile; Amygdalin; Lotaustralin; N,N-Dihydroxy-L-tyrosine; Phenylacetonitrile; (Z)-Phenylacetaldehyde oxime; (2R)-2-Hydroxy-2-methylbutanenitrile; (E)-2-Methylbutanal oxime; N-Hydroxy-L-phenylalanine; (E)-Phenylacetaldoxime; N,N-Dihydroxy-L-phenylalanine; N-Hydroxy-L-isoleucine; N,N-Dihydroxy-L-isoleucine; (Z)-2-Methylbutanal oxime; N-Hydroxy-L-valine; N,N-Dihydroxy-L-valine; (Z)-2-Methylpropanal oxime

This pathway is Cyanoamino acid metabolism - Formicincola oecophyllae.
KEGG pathway swf00460
Class: Metabolism > Metabolism of other amino acids

## Related pathways
- Alanine, aspartate and glutamate metabolism; Glycine, serine and threonine metabolism; Cysteine and methionine metabolism; Valine, leucine and isoleucine biosynthesis; Tyrosine metabolism; Phenylalanine metabolism; Selenocompound metabolism; D-Amino acid metabolism; Glutathione metabolism; Nitrogen metabolism
